EMBL GEMs Nocardia speluncae NBRC 108251: Propanoate metabolism
Organism: Nocardia speluncae NBRC 108251
3 reactions and 12 genes.
The model file names no subsystems; reactions are grouped by the subsystem or pathway that their identifiers have in BiGG, VMH, KEGG or MetaCyc, so a group may be only a fragment of its pathway.

1. Acetyl-CoA synthase (propionate) (ACS2), EC 6.2.1.17
   ATP + CoA + Propionate (n-C3:0) => AMP + Propanoyl-CoA + Diphosphate  (cytosol)
   Genes: WP_068040720.1 or WP_068046034.1 or WP_084471280.1 or WP_084471514.1

2. Propionyl-CoA carboxylase (PPCOAC), EC 6.4.1.3
   ATP + Bicarbonate + Propanoyl-CoA => ADP + H+ + (S)-Methylmalonyl-CoA + Phosphate  (cytosol)
   Genes: WP_068036401.1 or (WP_068039413.1 and WP_084471284.1) or (WP_068041641.1 and WP_068044075.1) or (WP_068044075.1 and WP_068044077.1) or (WP_068044077.1 and WP_068044620.1)

3. (S)-Methylmalonate semialdehyde:NAD+ oxidoreductase (CoA-propanoylating) (MMTSAO), EC 1.2.1.27
   CoA + NAD+ + (S)-Methylmalonate semialdehyde => CO2 + NADH + Propanoyl-CoA  (cytosol)
   Genes: WP_068048370.1

Genes: WP_068040720.1, WP_068046034.1, WP_084471280.1, WP_084471514.1, WP_068048370.1, WP_068036401.1, WP_068039413.1, WP_084471284.1, WP_068041641.1, WP_068044075.1, WP_068044077.1, WP_068044620.1